Organism: Olea europaea
Source: MapMan bin assignment (PLAZA 5.0)

Genes assigned to this bin (32):
Oeu006827.1, Oeu007513.1, Oeu011252.1, Oeu012562.1, Oeu014198.2, Oeu017928.1, Oeu018341.1, Oeu019987.1, Oeu023931.1, Oeu023934.1, Oeu026118.1, Oeu028545.2, Oeu029472.1, Oeu029600.1, Oeu030561.1, Oeu031699.1, Oeu033458.1, Oeu034231.1, Oeu038222.1, Oeu038345.1, Oeu038395.2, Oeu039011.1, Oeu039725.3, Oeu043333.2, Oeu043885.1,
Oeu047250.1, Oeu056826.1, Oeu057721.1, Oeu058085.3, Oeu061186.1, Oeu063214.1, Oeu063544.1

MapMan bin: Enzyme classification > EC_3 hydrolases > EC_3.1 hydrolase acting on ester bond
Identifier: 50.3.1
Parent bin: Enzyme classification > EC_3 hydrolases
